# Secondary metabolism > terpenoids > methylerythritol phosphate pathway > 4-hydroxy-3-methylbut-2-enyl diphosphate reductase

Organism: Chondrus crispus
Source: MapMan bin assignment (Mercator4 X4, Ensembl Plants 39)

Genes assigned to this bin (1):
- CHC_T00008841001 (4-hydroxy-3-methylbut-2-enyl diphosphate reductase)

Identifier: 9.1.2.8
Parent bin: Secondary metabolism > terpenoids > methylerythritol phosphate pathway
